# Protein biosynthesis > aminoacyl-tRNA synthetase activities > glutamyl-tRNA-dependent amidotransferase complex > component GatA

Organism: Tripterygium wilfordii
Source: MapMan bin assignment (PLAZA 5.0)

Genes assigned to this bin (1):
- TWI38G0487

Identifier: 17.2.8.1
Parent bin: Protein biosynthesis > aminoacyl-tRNA synthetase activities > glutamyl-tRNA-dependent amidotransferase complex
